Response to Aluminum stress

Organism: Citrus sinensis
Source: Plant Reactome R-CSI-9639136; GO: response to aluminum ion (GO:0010044)

Inferred computationally, by protein orthology, from the curated rice pathway; names of forms and residue numbers follow that pathway's proteins.

Parent pathway: Response to heavy metals

Steps (the source gives no order; links and order are inferred where one step's product is used by another):

(1) Influx of Al3+
Al3+ [extracellular region] => Al3+ [cytosol]
Catalysed by: Homologues of NRAMP1 [plasma membrane], aluminum ion transmembrane transporter activity
Where:
  Al3+ = aluminium(3+)
  Homologues of NRAMP1 = any of orange1.1g009104m, orange1.1g013769m, orange1.1g016122m, orange1.1g008955m, orange1.1g009128m, orange1.1g010396m
Next: step 2

(2) Sequesteration of Al
Al3+ [cytosol] => Al3+ [plant-type vacuole lumen]
Catalysed by: Homologues of ALS1 [plant-type vacuole membrane], ABC-type transporter activity
Where:
  Homologues of ALS1 = any of orange1.1g007337m, orange1.1g006489m, orange1.1g007152m

(3) Efflux of UDP-Glucose
UDP-Glc [cytosol] => UDP-Glc [extracellular region]
Catalysed by: STAR1:STAR2 [plasma membrane], UDP-glucose transmembrane transporter activity
Where:
  UDP-Glc = UDP-alpha-D-glucose(2-)
  STAR1:STAR2 = complex of orange1.1g022337m, orange1.1g024490m

(4) Influx of Mg++
Mg2+ [extracellular region] => Mg2+ [cytosol]
Catalysed by: Homologues of MGT1 [plasma membrane], magnesium ion transmembrane transporter activity
Where:
  Homologues of MGT1 = any of orange1.1g014053m, orange1.1g016652m, orange1.1g014152m, orange1.1g015133m

(5) Efflux of citrate
CIT [cytosol] => CIT [extracellular region]
Catalysed by: Homologues of FRDL2 [plasma membrane], citrate transmembrane transporter activity
Where:
  CIT = citrate(3-)
  Homologues of FRDL2 = any of orange1.1g010159m, orange1.1g017516m, orange1.1g010889m

Members (18): orange1.1g006489m, orange1.1g007152m, orange1.1g007337m, orange1.1g008955m, orange1.1g009104m, orange1.1g009128m, orange1.1g010159m, orange1.1g010396m, orange1.1g010889m, orange1.1g013769m, orange1.1g014053m, orange1.1g014152m, orange1.1g015133m, orange1.1g016122m, orange1.1g016652m, orange1.1g017516m, orange1.1g022337m, orange1.1g024490m